DNA replication in Sphingobacterium corticibacterium

Class: Genetic information processing. Proteins placed by automatic annotation (unreviewed entries).

Member: ribonucleoside-diphosphate reductase (EC 1.17.4.1). Genes: nrdE (EWE74_12530, A0A4Q6XJ91), nrdF (EWE74_12535, A0A4Q6XR57)
  a 2'-deoxyribonucleoside 5'-diphosphate + [thioredoxin]-disulfide + H2O = a ribonucleoside 5'-diphosphate + [thioredoxin]-dithiol [RHEA:23252]
